Lipid metabolism > fatty acid biosynthesis > mitochondrial fatty acid synthase (mtFAS) system
Magnolia biondii, MapMan bin assignment (PLAZA 5.0)

Identifier: 5.1.5
Parent bin: Lipid metabolism > fatty acid biosynthesis
Child terms with annotated genes: Lipid metabolism > fatty acid biosynthesis > mitochondrial fatty acid synthase (mtFAS) system > acyl carrier protein (mtACP) (10); Lipid metabolism > fatty acid biosynthesis > mitochondrial fatty acid synthase (mtFAS) system > phosphopantetheinyl transferase (mtPPT) (1); Lipid metabolism > fatty acid biosynthesis > mitochondrial fatty acid synthase (mtFAS) system > malonyl-CoA synthetase (mtMCS) (1); Lipid metabolism > fatty acid biosynthesis > mitochondrial fatty acid synthase (mtFAS) system > malonyl-CoA:ACP transacylase (MCAT) (1); Lipid metabolism > fatty acid biosynthesis > mitochondrial fatty acid synthase (mtFAS) system > ketoacyl-ACP synthase (mtKAS) (1); Lipid metabolism > fatty acid biosynthesis > mitochondrial fatty acid synthase (mtFAS) system > hydroxyacyl-ACP dehydratase (mtHD) (1); Lipid metabolism > fatty acid biosynthesis > mitochondrial fatty acid synthase (mtFAS) system > enoyl-ACP reductase (mtER) (1)

Lipid metabolism > fatty acid biosynthesis > mitochondrial fatty acid synthase (mtFAS) system > acyl carrier protein (mtACP) (10):
MBI14_g36711_MAGBIO, MBI16_g24356_MAGBIO, MBI02_g32969_MAGBIO, MBI16_g22136_MAGBIO, MBI14_g46624_MAGBIO, MBI19_g36138_MAGBIO, MBI03_g02277_MAGBIO, MBI14_g24978_MAGBIO, MBI15_g22769_MAGBIO, MBI19_g40363_MAGBIO

Lipid metabolism > fatty acid biosynthesis > mitochondrial fatty acid synthase (mtFAS) system > phosphopantetheinyl transferase (mtPPT) (1):
- MBI14_g17373_MAGBIO

Lipid metabolism > fatty acid biosynthesis > mitochondrial fatty acid synthase (mtFAS) system > malonyl-CoA synthetase (mtMCS) (1):
MBI01_g30862_MAGBIO

Lipid metabolism > fatty acid biosynthesis > mitochondrial fatty acid synthase (mtFAS) system > malonyl-CoA:ACP transacylase (MCAT) (1):
MBI05_g35601_MAGBIO

Lipid metabolism > fatty acid biosynthesis > mitochondrial fatty acid synthase (mtFAS) system > ketoacyl-ACP synthase (mtKAS) (1):
MBI13_g30073_MAGBIO

Lipid metabolism > fatty acid biosynthesis > mitochondrial fatty acid synthase (mtFAS) system > hydroxyacyl-ACP dehydratase (mtHD) (1):
MBI04_g27072_MAGBIO

Lipid metabolism > fatty acid biosynthesis > mitochondrial fatty acid synthase (mtFAS) system > enoyl-ACP reductase (mtER) (1):
MBI19_g13322_MAGBIO
